# Vibrio anguillarum S3 4/9

Carbohydrate-active enzymes of this genome, by CAZy family (locus or protein name [GenBank protein]).
Taxonomy ID: 55601
Lineage: cellular organisms; Bacteria; Pseudomonadati; Pseudomonadota; Gammaproteobacteria; Vibrionales; Vibrionaceae; Vibrio
Glycoside Hydrolases (GH) in 39 proteins; GlycosylTransferases (GT) in 33 proteins; Polysaccharide Lyases (PL) in 1 proteins; Carbohydrate Esterases (CE) in 3 proteins; Auxiliary Activitys (AA) in 1 proteins; Carbohydrate-Binding Modules (CBM) in 17 proteins

GH1
  CEG15_06925 [ASG01171.1]
GH2
  CEG15_00540 (LacZ) [ASF98759.1]
  CEG15_06910 [ASF99904.1]
GH3
  CEG15_03155 [ASF99194.1]
GH9
  CEG15_02690 [ASF99112.1]
GH13
  CEG15_14165 [ASG01324.1]
  CEG15_04010 (TreC) [ASF99351.1]
  CEG15_14325 [ASG01354.1]
  CEG15_18125 [ASG02010.1]
  CEG15_04975 [ASF99533.1]
GH18
  CEG15_17365 [ASG01868.1]
GH18+CBM5
  CEG15_14025 [ASG01296.1]
GH19+CBM5
  CEG15_03525 [ASF99262.1]
GH20
  CEG15_02680 [ASF99110.1]
  CEG15_09900 [ASG00457.1]
GH23
  CEG15_03190 [ASF99201.1]
  CEG15_01865 [ASF98961.1]
  CEG15_03805 [ASF99312.1]
GH23+CBM50+CBM50+CBM50
  CEG15_09975 [ASG00471.1]
GH24
  CEG15_15285 [ASG01534.1]
GH32
  CEG15_07270 [ASF99972.1]
GH36
  CEG15_05735 [ASF99678.1]
GH73
  CEG15_09785 [ASG00435.1]
GH77
  CEG15_19295 [ASG02232.1]
GH94
  CEG15_02675 [ASF99109.1]
GH102
  CEG15_10325 [ASG00539.1]
GH103
  CEG15_04920 [ASF99523.1]
GH133
  CEG15_14150 [ASG01321.1]
GHnc
  CEG15_06590 [ASF99842.1]
  CEG15_13860 [ASG01263.1]
  CEG15_08740 [ASG00247.1]
  CEG15_04220 [ASF99388.1]
GT1
  CEG15_11095 [ASG00690.1]
GT2
  CEG15_12535 [ASG00959.1]
  CEG15_12570 [ASG00965.1]
  CEG15_12545 [ASG00960.1]
  CEG15_08345 [ASG00170.1]
  CEG15_12715 [ASG01198.1]
  CEG15_04095 [ASF99363.1]
  CEG15_12730 [ASG00995.1]
  CEG15_12440 [ASG00940.1]
  CEG15_12530 [ASG00958.1]
GT4
  CEG15_12415 [ASG00935.1]
  CEG15_12435 [ASG00939.1]
  CEG15_12425 [ASG00937.1]
  CEG15_04110 [ASF99366.1]
  CEG15_12420 [ASG00936.1]
GT4+CE4
  CEG15_12670 [ASG00984.1]
GT5
  CEG15_05580 [ASF99648.1]
GT9
  CEG15_12735 [ASG00996.1]
  CEG15_18445 [ASG02070.1]
  CEG15_12680 (WaaF) [ASG00986.1]
  CEG15_12725 [ASG00994.1]
GT14
  CEG15_15730 [ASG01610.1]
GT19
  CEG15_10020 [ASG00480.1]
GT26
  CEG15_04135 [ASF99371.1]
GT28
  CEG15_10695 (MurG) [ASG00613.1]
GT30
  CEG15_12695 [ASG00989.1]
GT32
  CEG15_12690 [ASG00988.1]
GT35
  CEG15_19300 [ASG02233.1]
GT51
  CEG15_11890 [ASG00836.1]
  CEG15_02610 (MrcB) [ASF99096.1]
GT119
  CEG15_10700 [ASG00614.1]
  CEG15_04225 [ASF99389.1]
GT121
  CEG15_12675 [ASG00985.1]
PLnc
  CEG15_18055 [ASG01996.1]
CE9
  CEG15_04425 [ASF99429.1]
CE11
  CEG15_10670 [ASG00608.1]
AA10+CBM5
  CEG15_19015 [ASG02179.1]
CBM5+CBM73+GH18
  CEG15_04935 [ASF99526.1]
CBM5+GH18
  CEG15_17610 [ASG01915.1]
CBM34+GH13
  CEG15_15055 [ASG01491.1]
CBM41+CBM48+GH13+GH13
  CEG15_07395 [ASF99995.1]
CBM48+GH13
  CEG15_14135 (GlgX) [ASG01318.1]
  CEG15_19290 [ASG02231.1]
CBM50
  CEG15_00230 [ASF98705.1]
  CEG15_02260 [ASF99036.1]
CBM50+CBM50+CBM50
  CEG15_01250 [ASF98864.1]
CBM69
  CEG15_15025 [ASG01485.1]
CBM73+GH18
  CEG15_12805 [ASG01009.1]